# BnaA08g26320D targets

Organism: Brassica napus
Source: PlantRegMap
Method: promoter motif matches that lie in conserved elements or pass the FunTFBS conservation filter

Targets with a functional binding site (FunTFBS) (223):
BnaA01g03620D, BnaA01g20520D, BnaA01g20530D, BnaA01g21240D, BnaA01g23550D, BnaA01g24250D, BnaA01g32520D, BnaA02g02420D, BnaA02g02520D, BnaA02g03770D, BnaA02g24690D, BnaA02g24700D, BnaA02g32320D, BnaA02g32360D, BnaA03g00830D, BNAA03G05750D, BnaA03g19610D, BnaA03g29410D, BnaA03g32130D, BnaA03g34440D, BnaA03g35020D, BnaA03g39130D, BnaA03g41320D, BnaA03g48400D, BNAA03G55510D,
BnaA04g00580D, BnaA04g12570D, BnaA04g15520D, BnaA04g17570D, BnaA04g21240D, BnaA04g21770D, BnaA04g21790D, BnaA04g25250D, BnaA04g26090D, BnaA04g27110D, BnaA05g02410D, BnaA05g03190D, BnaA05g07370D, BnaA05g09210D, BnaA05g11950D, BnaA05g15310D, BnaA05g17470D, BnaA05g26180D, BnaA05g27640D, BnaA05g29430D, BnaA05g32980D, BnaA05g33230D, BnaA05g36390D, BnaA06g00400D, BnaA06g06160D,
BnaA06g08370D, BnaA06g13850D, BnaA06g15140D, BnaA06g23120D, BnaA06g31990D, BnaA06g36450D, BnaA06g38260D, BnaA07g07790D, BnaA07g16060D, BnaA07g22850D, BnaA07g29360D, BnaA07g34140D, BnaA08g02980D, BnaA08g06500D, BnaA08g07870D, BnaA08g08160D, BnaA08g10850D, BnaA08g11140D, BnaA08g17390D, BnaA08g17830D, BnaA08g20870D, BnaA08g22770D, BnaA08g23770D, BnaA08g25100D, BnaA09g03140D,
BnaA09g06680D, BnaA09g08050D, BnaA09g08060D, BnaA09g10580D, BnaA09g11590D, BnaA09g11870D, BnaA09g14800D, BnaA09g18120D, BnaA09g18190D, BnaA09g24110D, BnaA09g30660D, BnaA09g49190D, BnaA09g55460D, BnaA10g00210D, BnaA10g06860D, BnaA10g13820D, BnaA10g18840D, BnaA10g18880D, BnaA10g23920D, BnaAnng03180D, BnaAnng08790D, BnaAnng10950D, BnaAnng11500D, BnaAnng11680D, BnaAnng14320D,
BnaAnng16110D, BnaAnng18460D, BnaAnng25370D, BnaAnng26010D, BnaAnng27090D, BnaAnng27440D, BnaC01g00210D, BnaC01g00410D, BnaC01g03450D, BnaC01g04960D, BnaC01g05230D, BnaC01g15510D, BnaC01g25820D, BnaC01g31210D, BnaC01g32350D, BnaC01g37740D, BnaC01g41550D, BnaC01g42520D, BnaC02g02430D, BnaC02g02440D, BnaC02g07000D, BnaC02g07610D, BnaC02g08640D, BnaC02g13340D, BnaC02g14600D,
BnaC02g15310D, BnaC02g21140D, BnaC02g32640D, BnaC02g39460D, BnaC02g45030D, BnaC03g01140D, BNAC03G02910D, BnaC03g07470D, BnaC03g13790D, BnaC03g16960D, BnaC03g18070D, BNAC03G19660D, BnaC03g20650D, BNAC03G23500D, BnaC03g24200D, BnaC03g25260D, BnaC03g26960D, BnaC03g31030D, BnaC03g34040D, BnaC03g42000D, BnaC03g46430D, BnaC03g50280D, BNAC03G55580D, BnaC03g62400D, BnaC03g66040D,
BnaC03g67770D, BnaC03g73630D, BNAC04G02130D, BnaC04g11350D, BnaC04g12100D, BnaC04g14240D, BnaC04g14330D, BnaC04g21650D, BnaC04g23800D, BnaC04g27280D, BnaC04g30050D, BnaC04g38520D, BnaC04g43200D, BnaC04g45620D, BnaC04g45640D, BnaC04g46220D, BnaC04g51130D, BnaC04g56880D, BnaC05g00280D, BnaC05g00290D, BnaC05g04440D, BnaC05g09380D, BnaC05g14430D, BnaC05g17710D, BnaC05g25650D,
BnaC05g25660D, BnaC05g43760D, BnaC05g44730D, BnaC06g02240D, BnaC06g08770D, BnaC06g32560D, BnaC06g39130D, BnaC07g02820D, BnaC07g09690D, BnaC07g30720D, BnaC07g39210D, BnaC07g43080D, BnaC08g03290D, BnaC08g14130D, BnaC08g15110D, BnaC08g16440D, BnaC08g16740D, BnaC08g17330D, BnaC08g18580D, BnaC08g26010D, BnaC08g30320D, BnaC08g31230D, BnaC08g31420D, BnaC08g41320D, BnaC08g43490D,
BnaC09g01280D, BnaC09g02560D, BnaC09g16180D, BnaC09g25330D, BnaC09g29930D, BnaC09g36370D, BnaC09g38320D, BnaC09g41950D, BnaC09g41960D, BnaC09g43670D, BnaCnng00140D, BnaCnng06060D, BnaCnng12920D, BnaCnng13770D, BnaCnng28470D, BnaCnng31250D, BnaCnng34620D, BnaCnng47410D, BnaCnng49200D, BNACNNG54850D, BnaCnng59540D, BnaCnng69630D, BnaUnng01000D
